MapMan bin: Cell division > cell cycle organisation > sister chromatid separation
Species: Spirodela polyrhiza
Database: MapMan bin assignment (MapMan store resource 545)
Identifier: 13.2.5
Parent bin: Cell division > cell cycle organisation
Child terms with annotated genes: Cell division > cell cycle organisation > sister chromatid separation > cohesin regulator complex (7); Cell division > cell cycle organisation > sister chromatid separation > cohesin loading (2); Cell division > cell cycle organisation > sister chromatid separation > cohesin establishment (6); Cell division > cell cycle organisation > sister chromatid separation > cohesin dissociation (2); Cell division > cell cycle organisation > sister chromatid separation > spindle assembly checkpoint machinery (8); Cell division > cell cycle organisation > sister chromatid separation > meiosis II spindle orientation (2)

Cell division > cell cycle organisation > sister chromatid separation > cohesin regulator complex (7):
spipo0g0179000 spipo10g0023700 spipo11g0064000 spipo11g0064100 spipo21g0007200 spipo6g0007100 spipo9g0054800

Cell division > cell cycle organisation > sister chromatid separation > cohesin loading (2):
spipo3g0009200 spipo2g0087800

Cell division > cell cycle organisation > sister chromatid separation > cohesin establishment (6):
spipo10g0014900, spipo12g0017000, spipo12g0044100, spipo13g0009400, spipo1g0038700, spipo5g0044000

Cell division > cell cycle organisation > sister chromatid separation > cohesin dissociation (2):
- spipo11g0058500
- spipo15g0024100

Cell division > cell cycle organisation > sister chromatid separation > spindle assembly checkpoint machinery (8):
spipo8g0004900, spipo1g0060100, spipo9g0051400, spipo15g0025500, spipo3g0104900, spipo12g0040400, spipo6g0063800, spipo20g0018800

Cell division > cell cycle organisation > sister chromatid separation > meiosis II spindle orientation (2):
spipo0g0041600, spipo0g0163400
